# Two-component system - Pseudoalteromonas piratica
KEGG pathway pseo02020
Organism: Pseudoalteromonas piratica (Prokaryotes > Bacteria > other Gammaproteobacteria > Pseudoalteromonas)
Projected from a reference pathway through KEGG orthologs, so not all of it need apply to this organism.
Class: Environmental Information Processing > Signal transduction

## Interactions and regulation (reference wiring, genes placed by orthology)
  Key: -> activation, -| inhibition, => induced expression, =| repressed expression, --- binding, -+- dissociation, ..> indirect effect, -/- lost interaction, ... state change.
  Orthophosphate is linked to phoR (relation type not given)
  phoR -> OM33_05815 [phoB] (phosphorylation)
  OM33_05815 [phoB] => OM33_13785 [ALP]/OM33_18755 [ALP]
  Magnesium cation is linked to OM33_09390 [phoQ] (relation type not given)
  OM33_09390 [phoQ] -> OM33_09395 [phoP] (phosphorylation)
  Polymyxin B is linked to OM33_09390 [phoQ] (relation type not given)
  Potassium cation is linked to OM33_02225 [envZ] (relation type not given)
  OM33_02225 [envZ] -> ompR (phosphorylation)
  OM33_00630 [rstB] -> OM33_00615 [rstA]/OM33_20245 [rstA] (phosphorylation)
  OM33_13930 [cpxA] -> OM33_13925 [cpxR] (phosphorylation)
  OM33_13925 [cpxR] => OM33_18505 [degP]
  OM33_13345 [csrA] => OM33_06920 [barA]
  OM33_06920 [barA] -> sirA (phosphorylation)
  OM33_15035 [baeS] -> OM33_15040 [baeR]/OM33_17530 [baeR] (phosphorylation)
  Ubiquinone/Menaquinone/2-Demethylmenaquinone -| OM33_13250 [arcB]
  OM33_13250 [arcB] -> OM33_13245 [arcA] (phosphorylation)
  OM33_18970 [desK] -> OM33_18975 [desR] (phosphorylation)
  OM33_12835 [glnD]/OM33_16215 [glnD] -> OM33_07545 [glnB]
  OM33_07545 [glnB] -> OM33_01800 [glnL]
  OM33_01800 [glnL] -> glnG (phosphorylation)
  glnG => glnA
  Nitrogen is linked to OM33_01800 [glnL] (relation type not given)
  OM33_02000 [rpoN] => OM33_13885 [pilA]
  OM33_17340 [glrK] -> the complex of OM33_17330 [glrR] + OM33_02000 [rpoN] (phosphorylation)
  the complex of OM33_02315 [cheA]/OM33_07915 [cheA] + OM33_15425 [aer] group (OM33_15425 [aer], OM33_00535 [mcp], OM33_01115 [mcp], OM33_01515 [mcp], OM33_02305 [mcp], OM33_03360 [mcp], OM33_03535 [mcp], OM33_04135 [mcp], OM33_05550 [mcp], OM33_06180 [mcp], OM33_08870 [mcp], OM33_14010 [mcp], OM33_14490 [mcp], OM33_15460 [mcp], OM33_15600 [mcp], OM33_15780 [mcp], OM33_15815 [mcp], OM33_16895 [mcp], OM33_17080 [mcp], OM33_17420 [mcp], OM33_17895 [mcp], OM33_17955 [mcp], OM33_18385 [mcp], OM33_18795 [mcp], OM33_18945 [mcp], OM33_19165 [mcp], OM33_19170 [mcp], OM33_19185 [mcp], OM33_20145 [mcp], OM33_21385 [mcp]) + OM33_02310 [cheW]/OM33_07940 [cheW]/OM33_07945 [cheW] -> OM33_02320 [cheY] group (OM33_02320 [cheY], OM33_07460 [cheY], OM33_07905 [cheY], OM33_11660 [cheY]); OM33_02290 [cheB]/OM33_07920 [cheB]; OM33_07035 [cheV] (phosphorylation)
  OM33_02290 [cheB]/OM33_07920 [cheB] -| OM33_15425 [aer] group (demethylation)
  OM33_02300 [cheR]/OM33_07040 [cheR] -> OM33_15425 [aer] group (methylation)
  OM33_07500 [algZ]/OM33_14565 [algZ] -> OM33_07505 [algR] (phosphorylation)
  OM33_07215 [flrA] => OM33_07800 [flrB]
  OM33_07800 [flrB] -> OM33_07805 [flrC] (phosphorylation)
  OM33_02000 [rpoN] => OM33_07800 [flrB]
  OM33_18275 [regB] -> OM33_18280 [regA] (phosphorylation)
  OM33_18280 [regA] => OM33_01890 [UQCRFS1]; OM33_01885 [CYTB]; OM33_01880 [CYC1]; OM33_10230 [ccoN]; OM33_10225 [ccoO]; OM33_10220 [ccoQ]; OM33_10215 [ccoP]; OM33_18025 [cydA]; OM33_18020 [cydB]
  OM33_07645 [hsbR] -| OM33_07640 [hsbA] (phosphorylation)
  OM33_07640 [hsbA] -| OM33_07025 [flgM]
  OM33_07025 [flgM] -| OM33_07900 [fliA]

## Genes
  phoR (OM33_05820): phosphate regulon sensor protein [K07636; EC 2.7.13.3]
  OM33_05815: transcriptional regulator PhoB [K07657]
  OM33_13785: alkaline phosphatase [K01077; EC 3.1.3.1]
  OM33_18755: alkaline phosphatase [K01077; EC 3.1.3.1]
  OM33_02740: phosphodiesterase [K01113; EC 3.1.3.1]
  OM33_18150: alkaline phosphatase [K01113; EC 3.1.3.1]
  OM33_05825: phosphate-binding protein [K02040]
  OM33_15325: cell envelope biogenesis protein OmpA [K02040]
  OM33_09390: histidine kinase [K07637; EC 2.7.13.3]
  OM33_09395: transcriptional regulator [K07660]
  OM33_02225: histidine kinase [K07638; EC 2.7.13.3]
  ompR (OM33_02230): osmolarity response regulator [K07659]
  OM33_13930: histidine kinase [K07640; EC 2.7.13.3]
  OM33_13925: chemotaxis protein CheY [K07662]
  OM33_00630: hypothetical protein [K07639; EC 2.7.13.3]
  OM33_00615: chemotaxis protein CheY [K07661]
  OM33_20245: chemotaxis protein CheY [K07661]
  OM33_18505: trypsin family protein [K04771; EC 3.4.21.107]
  OM33_15035: hypothetical protein [K07642; EC 2.7.13.3]
  OM33_15040: hypothetical protein [K07664]
  OM33_17530: transcriptional regulator [K07664]
  OM33_14300: transporter [K07796]
  OM33_02155: heat-shock protein HtpX [K07798]
  OM33_14295: hemolysin D [K07798]
  OM33_02150: cation transporter [K07787]
  OM33_14290: cation transporter [K07787]
  OM33_07100: flagellin [K02406]
  OM33_07105: flagellin [K02406]
  OM33_07110: flagellin [K02406]
  OM33_07210: flagellin [K02406]
  OM33_07900: RNA polymerase sigma 70 [K02405]
  motC (OM33_07925): flagellar motor protein [K02556]
  OM33_13535: flagellar motor protein PomA [K02556]
  OM33_20435: hypothetical protein [K02556]
  OM33_13250: histidine kinase [K07648; EC 2.7.13.3]
  OM33_13245: TorR family transcriptional regulator [K07773]
  OM33_02340: cytochrome B561 [K02259; EC 1.17.99.9]
  dnaA (OM33_03230): chromosomal replication initiation protein [K02313]
  OM33_05900: histidine kinase [K14980; EC 2.7.13.3]
  OM33_08855: peptidase M15 [K08641; EC 3.4.13.22]
  OM33_10575: malate dehydrogenase [K00027; EC 1.1.1.38]
  OM33_07500: hypothetical protein [K08082; EC 2.7.13.3]
  OM33_14565: hypothetical protein [K08082; EC 2.7.13.3]
  OM33_07505: hypothetical protein [K08083]
  OM33_10845: ABC transporter [K09697; EC 7.2.2.4]
  OM33_10840: sodium ABC transporter permease [K09696]
  OM33_06920: histidine kinase [K07678; EC 2.7.13.3]
  sirA (OM33_11565): response regulator [K07689]
  OM33_13345: carbon storage regulator [K03563]
  OM33_08315: beta-lactamase [K01467; EC 3.5.2.6]
  OM33_18970: hypothetical protein [K07778; EC 2.7.13.3]
  OM33_18975: transcriptional regulator [K07693]
  OM33_12835: protein-PII uridylyltransferase [K00990; EC 2.7.7.59]
  OM33_16215: hypothetical protein [K00990; EC 2.7.7.59]
  OM33_07545: nitrogen regulatory protein P-II 1 [K04751]
  OM33_01800: histidine kinase [K07708; EC 2.7.13.3]
  glnG (OM33_01805): nitrogen regulation protein NR(I) [K07712]
  glnA (OM33_01790): glutamine synthetase [K01915; EC 6.3.1.2]
  OM33_10720: acetyl-CoA acetyltransferase [K00626; EC 2.3.1.9]
  OM33_02000: RNA polymerase factor sigma-54 [K03092]
  OM33_13885: hypothetical protein [K02650]
  OM33_17340: histidine kinase [K07711; EC 2.7.13.3]
  OM33_17330: response regulator GlrR [K07715]
  OM33_02300: chemotaxis protein CheR [K00575; EC 2.1.1.80]
  OM33_07040: chemotaxis protein CheR [K00575; EC 2.1.1.80]
  OM33_00535: hypothetical protein [K03406]
  OM33_01115: chemotaxis protein [K03406]
  OM33_01515: chemotaxis protein [K03406]
  OM33_02305: chemotaxis protein [K03406]
  OM33_03360: chemotaxis protein [K03406]
  OM33_03535: chemotaxis protein [K03406]
  OM33_04135: chemotaxis protein [K03406]
  OM33_05550: chemotaxis protein [K03406]
  OM33_06180: chemotaxis protein [K03406]
  OM33_08870: chemotaxis protein [K03406]
  OM33_14010: chemotaxis protein [K03406]
  OM33_14490: hypothetical protein [K03406]
  OM33_15460: hypothetical protein [K03406]
  OM33_15600: chemotaxis protein [K03406]
  OM33_15780: chemotaxis protein [K03406]
  OM33_15815: chemotaxis protein [K03406]
  OM33_16895: hypothetical protein [K03406]
  OM33_17080: chemotaxis protein [K03406]
  OM33_17420: hypothetical protein [K03406]
  OM33_17895: hypothetical protein [K03406]
  OM33_17955: chemotaxis protein [K03406]
  OM33_18385: chemotaxis protein [K03406]
  OM33_18795: chemotaxis protein [K03406]
  OM33_18945: diguanylate cyclase [K03406]
  OM33_19165: hypothetical protein [K03406]
  OM33_19170: hypothetical protein [K03406]
  OM33_19185: chemotaxis protein [K03406]
  OM33_20145: chemotaxis protein [K03406]
  OM33_21385: hypothetical protein [K03406]
  OM33_15425: hypothetical protein [K03776]
  OM33_02310: chemotaxis protein CheW [K03408]
  OM33_07940: chemotaxis protein CheW [K03408]
  OM33_07945: chemotaxis protein CheW [K03408]
  OM33_02315: chemotaxis protein [K03407; EC 2.7.13.3]
  OM33_07915: chemotaxis protein CheA [K03407; EC 2.7.13.3]
  OM33_02320: Fis family transcriptional regulator [K03413]
  OM33_07460: chemotaxis protein CheY [K03413]
  OM33_07905: histidine kinase [K03413]
  OM33_11660: Fis family transcriptional regulator [K03413]
  OM33_02290: chemotaxis protein [K03412; EC 3.1.1.61, 3.5.1.44]
  OM33_07920: chemotaxis protein CheY [K03412; EC 3.1.1.61, 3.5.1.44]
  OM33_07035: chemotaxis protein CheW [K03415]
  OM33_14405: ABC transporter substrate-binding protein [K11688]
  OM33_19955: TRAP-type C4-dicarboxylate transport system,periplasmic component [K11688]
  OM33_01860: hypothetical protein [K11689]
  OM33_14415: permease [K11689]
  OM33_01865: C4-dicarboxylate ABC transporter permease [K11690]
  OM33_14410: C4-dicarboxylate ABC transporter [K11690]
  OM33_07215: Fis family transcriptional regulator [K10941]
  OM33_07800: histidine kinase [K10942; EC 2.7.13.3]
  OM33_07805: Fis family transcriptional regulator [K10943]
  OM33_11265: hypothetical protein [K10914]
  OM33_21245: glutaminase [K01425; EC 3.5.1.2]
  OM33_18275: hypothetical protein [K15011; EC 2.7.13.3]
  OM33_18280: chemotaxis protein CheY [K15012]
  OM33_01890: ubiquinol-cytochrome C reductase [K00411; EC 7.1.1.8]
  OM33_01885: cytochrome B [K00412]
  OM33_01880: cytochrome C [K00413]
  OM33_10230: cbb3-type cytochrome c oxidase subunit I [K00404; EC 7.1.1.9]
  OM33_10225: peptidase S41 [K00405]
  OM33_10220: cytochrome oxidase [K00407]
  OM33_10215: cytochrome Cbb3 [K00406]
  OM33_18025: cytochrome D ubiquinol oxidase subunit I [K00425; EC 7.1.1.7]
  OM33_18020: cytochrome BD ubiquinol oxidase subunit II [K00426; EC 7.1.1.7]
  tolC (OM33_13690): outer membrane channel protein [K12340]
  OM33_04935: polysaccharide biosynthesis protein [K01991]
  OM33_20255: protein tyrosine phosphatase [K25307; EC 3.1.3.48]
  OM33_05090: UDP-N-acetylglucosamine 2-epimerase [K01791; EC 5.1.3.14]
  OM33_05085: UDP-N-acetyl-D-mannosaminuronic acid dehydrogenase [K02472; EC 1.1.1.336]
  OM33_07645: chemotaxis protein CheY [K20977]
  OM33_07640: anti-anti-sigma regulatory factor [K20978]
  OM33_07025: flagellar biosynthesis anti-sigma factor FlgM [K02398]
